AGORA2 Bacteroides clarus ERR2221196: Vitamin B2 metabolism
Organism: Bacteroides clarus ERR2221196
10 reactions and 11 genes.

1. 3,4-Dihydroxy-2-butanone-4-phosphate synthase (DB4PS), EC 4.1.99.12
   D-ribulose 5-phosphate(2-) -> 3,4-dihydroxy-2-butanone 4-phosphate + Formate + proton  (cytosol)
   Genes: Bacteroides_clarus_ERR2221196.RAST.CDS.275
   MetaNetX MNXR26412

2. riboflavin synthase (RBFSa), EC 2.5.1.9
   4-(1-D-Ribitylamino)-5-aminouracil + 3,4-dihydroxy-2-butanone 4-phosphate -> 6,7-Dimethyl-8-(1-D-ribityl)lumazine + 2 Water + hydrogenphosphate  (cytosol)
   Genes: Bacteroides_clarus_ERR2221196.RAST.CDS.2914
   MetaNetX MNXR82301

3. riboflavin synthase (RBFSb), EC 2.5.1.9
   2 6,7-Dimethyl-8-(1-D-ribityl)lumazine -> 4-(1-D-Ribitylamino)-5-aminouracil + Riboflavin  (cytosol)
   Genes: Bacteroides_clarus_ERR2221196.RAST.CDS.1162
   MetaNetX MNXR84099

4. Riboflavin Kinase (RBFK), EC 2.7.1.26
   ATP + Riboflavin -> ADP + FMN + proton  (cytosol)
   Genes: Bacteroides_clarus_ERR2221196.RAST.CDS.2311
   KEGG R00549; MetaNetX MNXR103429

5. FMN Adenylyltransferase (FMNAT), EC 2.7.7.2
   ATP + FMN + proton -> Flavin adenine dinucleotide oxidized + Diphosphate  (cytosol)
   Genes: Bacteroides_clarus_ERR2221196.RAST.CDS.2311
   Rhea 17240; KEGG R00161; MetaNetX MNXR95501

6. GTP cyclohydrolase II (GTPCII), EC 3.5.4.25
   GTP + 3 Water -> 2,5-Diamino-6-hydroxy-4-(5-phosphoribosylamino)-pyrimidine + Formate + 2 proton + Diphosphate  (cytosol)
   Genes: Bacteroides_clarus_ERR2221196.RAST.CDS.275
   MetaNetX MNXR2835

7. diaminohydroxyphosphoribosylaminopyrimidine deaminase (DHPPDA), EC 3.5.4.26
   2,5-Diamino-6-hydroxy-4-(5-phosphoribosylamino)-pyrimidine + Water + proton -> 5-Amino-6-(5-phosphoribosylamino)uracil + Ammonium  (cytosol)
   Genes: Bacteroides_clarus_ERR2221196.RAST.CDS.1829
   MetaNetX MNXR82287

8. 5-amino-6-(5-phosphoribosylamino)uracil reductase (APRAUR), EC 1.1.1.193
   5-Amino-6-(5-phosphoribosylamino)uracil + proton + Nicotinamide adenine dinucleotide phosphate - reduced -> 5-Amino-6-(5-phosphoribitylamino)uracil + Nicotinamide adenine dinucleotide phosphate  (cytosol)
   Genes: Bacteroides_clarus_ERR2221196.RAST.CDS.1829
   MetaNetX MNXR745

9. GTP diphosphokinase (GTPDPK), EC 2.7.6.5
   ATP + GTP -> AMP + Guanosine 3-diphosphate 5-triphosphate + proton  (cytosol)
   Genes: Bacteroides_clarus_ERR2221196.RAST.CDS.2660 or Bacteroides_clarus_ERR2221196.RAST.CDS.3349
   MetaNetX MNXR69192

10. 5-Nucleotidase (dTMP) (NTD5_a), EC 3.1.3.35, 3.1.3.5, 3.1.3.89
   Water + NMN -> hydrogenphosphate + N-Ribosylnicotinamide  (cytosol)
   Genes: (Bacteroides_clarus_ERR2221196.RAST.CDS.319 or Bacteroides_clarus_ERR2221196.RAST.CDS.318 or Bacteroides_clarus_ERR2221196.RAST.CDS.2115) or Bacteroides_clarus_ERR2221196.RAST.CDS.3342
   MetaNetX MNXR15016